Organism: Glycine max
Source: MapMan bin assignment (PLAZA 5.0)

Plastidial phosphoglucose isomerase (4):
LOC100790966, LOC100791285, LOC100809452, LOC100818441

Plastidial phosphoglucomutase (2):
- LOC100802730 (phosphoglucomutase, chloroplastic)
- LOC100778321 (phosphoglucomutase, chloroplastic)

ADP-glucose pyrophosphorylase (14):
LOC100786313, LOC100789920, LOC100790187, LOC100790220, LOC100792088, LOC100793757, LOC100796717, LOC100798736, LOC100799431, LOC100805739, LOC100808791, LOC100810451, LOC100814910, LOC100818512

Synthase activities (16):
LOC100814548, LOC100817424, LOC100797872, LOC100801729, LOC100787590, LOC100301884, LOC100790973, GBSSIa, LOC100037476, LOC100807354, LOC100301883, LOC100776823, LOC100788308, LOC100806282, LOC100795997, LOC100804775

Branching enzyme (5):
LOC100785968 LOC100780600 LOC100816963 LOC100792499 Glyma.06G018002

ISA1-ISA2 isoamylase-type debranching complex (3):
- LOC100777953 (isoamylase 2, chloroplastic)
- LOC100792587 (isoamylase 1, chloroplastic)
- LOC100797949 (isoamylase 2, chloroplastic)

MapMan bin: Carbohydrate metabolism > starch metabolism > biosynthesis
Identifier: 3.2.2
Parent bin: Carbohydrate metabolism > starch metabolism
Child terms with annotated genes: Carbohydrate metabolism > starch metabolism > biosynthesis > plastidial phosphoglucose isomerase (4); Carbohydrate metabolism > starch metabolism > biosynthesis > plastidial phosphoglucomutase (2); Carbohydrate metabolism > starch metabolism > biosynthesis > ADP-glucose pyrophosphorylase (14); Carbohydrate metabolism > starch metabolism > biosynthesis > starch synthase activities (16); Carbohydrate metabolism > starch metabolism > biosynthesis > starch branching enzyme (5); Carbohydrate metabolism > starch metabolism > biosynthesis > ISA1-ISA2 isoamylase-type starch debranching complex (3)
